CTP biosynthesis via de novo pathway in Methylovorus glucosotrophus SIP3-4

Class: Pyrimidine metabolism. Proteins placed by automatic annotation (unreviewed entries).

Sub-pathway: UDP from UMP (UMPK route)
Step 1 of 1: UMP kinase (EC 2.7.4.22). Genes: pyrH (Msip34_1409, C6XDM9)
  UMP + ATP = UDP + ADP [RHEA:24400]

Sub-pathway: CTP from UDP
Step 2 of 2: CTP synthase (glutamine hydrolyzing) (EC 6.3.4.2). Genes: pyrG (Msip34_0857, C6XC30)
  UTP + L-glutamine + ATP + H2O = CTP + L-glutamate + ADP + phosphate + 2 H(+) [RHEA:26426]
  UTP + NH4(+) + ATP = CTP + ADP + phosphate + 2 H(+) [RHEA:16597]
  L-glutamine + H2O = L-glutamate + NH4(+) [RHEA:15889]
